One subsystem of EMBL GEMs Thermogemmatispora onikobensis NBRC 111776, a genome-scale metabolic model of Thermogemmatispora onikobensis NBRC 111776: 31 reactions and 21 genes.
The model file names no subsystems; reactions are grouped by the subsystem or pathway that their identifiers have in BiGG, VMH, KEGG or MetaCyc, so a group may be only a fragment of its pathway.

1. Calcium (Ca+2) transport out via proton antiport (periplasm)
   Calcium [cytosol] + H+ [periplasm] -> H+ [cytosol] + Calcium [periplasm]
   Genes: WP_084658427.1

2. Glycosyl transferase
   Enterochelin + UDPglucose -> H+ + UDP + Enterobactin monoglycosylated  (cytosol)

3. Glycosyl transferase
   UDPglucose + Enterobactin monoglycosylated -> H+ + UDP + Salmochelin-S4  (cytosol)

4. FMNH2-dependent monooxygenase (methanesulfonate), EC 1.14.14.5
   Reduced FMN + Methanesulfonate + O2 -> Formaldehyde + FMN + H+ + H2O + Sulfite  (cytosol)
   Genes: WP_069803878.1 or WP_069803919.1

5. Magnesium (Mg+2) ABC transporter (ubtake, periplasm), EC 3.6.3.2
   ATP [cytosol] + H2O [cytosol] + Magnesium [periplasm] -> ADP [cytosol] + H+ [cytosol] + Magnesium [cytosol] + Phosphate [cytosol]
   Genes: WP_069804730.1 or WP_084657918.1

6. Manganese (Mn+2) transport out via proton antiport (periplasm)
   Mn2+ [cytosol] + H+ [periplasm] -> H+ [cytosol] + Mn2+ [periplasm]
   Genes: WP_069801219.1

7. Sodium transport out via proton antiport (cytoplasm to periplasm)
   Sodium [cytosol] + H+ [periplasm] -> H+ [cytosol] + Sodium [periplasm]
   Genes: WP_069806332.1 or WP_084657806.1

8. Ammonia reversible transport (periplasm)
   Ammonium [periplasm] <-> Ammonium [cytosol]
   Genes: none (spontaneous)

9. O2 transport via diffusion (periplasm)
   O2 [periplasm] <-> O2 [cytosol]
   Genes: none (spontaneous)

10. Phosphate transport via ABC system (uptake, periplasm), EC 3.6.3.27
   ATP [cytosol] + H2O [cytosol] + Phosphate [periplasm] -> ADP [cytosol] + H+ [cytosol] + 2 Phosphate [cytosol]
   Genes: WP_069801570.1 and WP_069801572.1 and WP_084657839.1 and WP_084657849.1

11. Salmochelin S4 Fe III transport via ABC system periplasm
   ATP [cytosol] + H2O [cytosol] + Salmochelin-S4-Fe-III [periplasm] -> ADP [cytosol] + H+ [cytosol] + Phosphate [cytosol] + Salmochelin-S4-Fe-III [cytosol]

12. Salmochelin S4 Fe III reduction Fe III unloading
   Reduced FMN + 2 Salmochelin-S4-Fe-III -> 2 Fe2+ + FMN + 2 H+ + 2 Salmochelin-S4  (cytosol)

13. Iron (Fe+2) transport out via proton antiport (periplasm)
   Fe2+ [cytosol] + H+ [periplasm] -> H+ [cytosol] + Fe2+ [periplasm]
   Genes: WP_069801219.1

14. Iron (II) transport via ABC system (periplasm)
   ATP [cytosol] + H2O [cytosol] + Fe2+ [periplasm] -> ADP [cytosol] + Fe2+ [cytosol] + H+ [cytosol] + Phosphate [cytosol]
   Genes: WP_069802254.1

15. Iron (II) transport in via proton symport (periplasm)
   Fe2+ [periplasm] + H+ [periplasm] -> Fe2+ [cytosol] + H+ [cytosol]
   Genes: WP_084657874.1

16. Ferroxidase, EC 1.16.3.1
   4 Fe2+ + 4 H+ + O2 -> 4 Fe3+ + 2 H2O  (periplasm)
   Genes: WP_084658084.1

17. Salmochelin S4 transport secretion periplasm
   H+ [periplasm] + Salmochelin-S4 [periplasm] -> H+ [cytosol] + Salmochelin-S4 [extracellular space]

18. Cadmium (Cd+2) transport out via proton antiport (periplasm)
   Cadmium [cytosol] + H+ [periplasm] -> H+ [cytosol] + Cadmium [periplasm]
   Genes: WP_069801219.1

19. Cadmium (+2) transport in via permease (no H+)
   Cadmium [periplasm] -> Cadmium [cytosol]

20. Cobalt (Co+2) ABC transporter (periplasm)
   ATP [cytosol] + Co2+ [cytosol] + H2O [cytosol] -> ADP [cytosol] + H+ [cytosol] + Phosphate [cytosol] + Co2+ [periplasm]
   Genes: WP_084657917.1

21. Cobalt transport in via permease (no H+)
   Co2+ [periplasm] -> Co2+ [cytosol]

22. Cobalt (Co+2) transport out via proton antiport (periplasm)
   Co2+ [cytosol] + H+ [periplasm] -> H+ [cytosol] + Co2+ [periplasm]
   Genes: WP_069801219.1

23. Copper (Cu+2) ABC transporter (periplasm), EC 3.6.3.4
   ATP [cytosol] + Cu2+ [cytosol] + H2O [cytosol] -> ADP [cytosol] + H+ [cytosol] + Phosphate [cytosol] + Cu2+ [periplasm]
   Genes: WP_069805018.1

24. Copper transport in via permease (no H+)
   Cu2+ [periplasm] -> Cu2+ [cytosol]

25. Potassium ABC transporter (periplasm), EC 3.6.3.12
   ATP [cytosol] + H2O [cytosol] + Potassium [periplasm] -> ADP [cytosol] + H+ [cytosol] + Potassium [cytosol] + Phosphate [cytosol]
   Genes: WP_069801729.1 and WP_069801731.1 and WP_069801837.1

26. Potassium transport out via proton antiport (periplasm)
   Potassium [cytosol] + H+ [periplasm] -> H+ [cytosol] + Potassium [periplasm]
   Genes: WP_084657806.1

27. Potassium transport in via proton symport (periplasm)
   H+ [periplasm] + Potassium [periplasm] -> H+ [cytosol] + Potassium [cytosol]
   Genes: WP_069805166.1

28. Nickle (Ni+2) transport out via proton antiport (periplasm)
   Nickel [cytosol] + H+ [periplasm] -> H+ [cytosol] + Nickel [periplasm]
   Genes: WP_069801219.1

29. Nickel transport via ABC system (uptake, periplasm), EC 3.6.3.24
   ATP [cytosol] + H2O [cytosol] + Nickel [periplasm] -> ADP [cytosol] + H+ [cytosol] + Nickel [cytosol] + Phosphate [cytosol]
   Genes: WP_084657918.1

30. Zinc (Zn+2) transport out via proton antiport (periplasm)
   Zinc [cytosol] + H+ [periplasm] -> H+ [cytosol] + Zinc [periplasm]
   Genes: WP_069801219.1

31. Zinc transport in via permease (no H+)
   Zinc [periplasm] -> Zinc [cytosol]

Subsystem: Inorganic Ion Transport and Metabolism